Pathway: Phenylalanine, tyrosine and tryptophan biosynthesis - Microvirga terrae
KEGG pathway mtez00400
Organism: Microvirga terrae (Prokaryotes > Bacteria > Alphaproteobacteria > Microvirga)
Derived from the reference map by orthology, which does not show that the pathway is active here.
Only part of this genome's gene assignments is listed here.
Class: Metabolism > Amino acid metabolism

[Shikimate pathway, phosphoenolpyruvate + erythrose-4P => chorismate (module M00022, complete in this genome)]
1) Phosphoenolpyruvate + D-Erythrose 4-phosphate => 2-Dehydro-3-deoxy-D-arabino-heptonate 7-phosphate. Phosphoenolpyruvate + D-Erythrose 4-phosphate + H2O <=> 2-Dehydro-3-deoxy-D-arabino-heptonate 7-phosphate + Orthophosphate (R01826, EC 2.5.1.54). Catalysed by 3-deoxy-7-phosphoheptulonate synthase: HPT29_016870.
2) 2-Dehydro-3-deoxy-D-arabino-heptonate 7-phosphate => 3-Dehydroquinate. 2-Dehydro-3-deoxy-D-arabino-heptonate 7-phosphate <=> 3-Dehydroquinate + Orthophosphate (R03083, EC 4.2.3.4). Catalysed by 3-dehydroquinate synthase: aroB (HPT29_002775).
3) 3-Dehydroquinate <=> 3-Dehydroshikimate. 3-Dehydroquinate <=> 3-Dehydroshikimate + H2O (R03084, EC 4.2.1.10). Catalysed by 3-dehydroquinate dehydratase II: HPT29_004330, aroQ (HPT29_014680).
4) 3-Dehydroshikimate <=> Shikimate. Shikimate + NADP+ <=> 3-Dehydroshikimate + NADPH + H+ (R02413, EC 1.1.1.25). Catalysed by shikimate dehydrogenase: HPT29_001105.
5) Shikimate => Shikimate 3-phosphate. ATP + Shikimate <=> ADP + Shikimate 3-phosphate (R02412, EC 2.7.1.71). Catalysed by shikimate kinase: HPT29_002780.
6) Shikimate 3-phosphate <=> 5-O-(1-Carboxyvinyl)-3-phosphoshikimate. Phosphoenolpyruvate + Shikimate 3-phosphate <=> Orthophosphate + 5-O-(1-Carboxyvinyl)-3-phosphoshikimate (R03460, EC 2.5.1.19). Catalysed by 3-phosphoshikimate 1-carboxyvinyltransferase: aroA (HPT29_005395).
7) 5-O-(1-Carboxyvinyl)-3-phosphoshikimate => Chorismate. 5-O-(1-Carboxyvinyl)-3-phosphoshikimate <=> Chorismate + Orthophosphate (R01714, EC 4.2.3.5). Catalysed by chorismate synthase: aroC (HPT29_018845).

[Tryptophan biosynthesis, chorismate => tryptophan (module M00023, complete in this genome)]
1) Chorismate => Anthranilate. Chorismate + Ammonia <=> Anthranilate + Pyruvate + H2O (R00985, EC 4.1.3.27). Catalysed by anthranilate synthase component I: trpE (HPT29_012895); anthranilate synthase component II: HPT29_012890. Alternatively: Chorismate + L-Glutamine <=> Anthranilate + Pyruvate + L-Glutamate (R00986, EC 4.1.3.27). Catalysed by anthranilate synthase component I: trpE; anthranilate synthase component II: HPT29_012890.
2) Anthranilate <=> N-(5-Phospho-D-ribosyl)anthranilate. N-(5-Phospho-D-ribosyl)anthranilate + Diphosphate <=> Anthranilate + 5-Phospho-alpha-D-ribose 1-diphosphate (R01073, EC 2.4.2.18). Catalysed by anthranilate phosphoribosyltransferase: trpD (HPT29_012885).
3) N-(5-Phospho-D-ribosyl)anthranilate <=> 1-(2-Carboxyphenylamino)-1-deoxy-D-ribulose 5-phosphate (R03509, EC 5.3.1.24). Catalysed by phosphoribosylanthranilate isomerase: HPT29_024600.
4) 1-(2-Carboxyphenylamino)-1-deoxy-D-ribulose 5-phosphate <=> Indoleglycerol phosphate. 1-(2-Carboxyphenylamino)-1-deoxy-D-ribulose 5-phosphate <=> Indoleglycerol phosphate + CO2 + H2O (R03508, EC 4.1.1.48). Catalysed by indole-3-glycerol phosphate synthase: trpC (HPT29_012880), trpC (HPT29_025955).
5) Indoleglycerol phosphate <=> L-Tryptophan. L-Serine + Indoleglycerol phosphate <=> L-Tryptophan + D-Glyceraldehyde 3-phosphate + H2O (R02722, EC 4.2.1.20). Catalysed by tryptophan synthase alpha chain: trpA (HPT29_024590); tryptophan synthase beta chain: trpB (HPT29_024595).

[Phenylalanine biosynthesis, chorismate => phenylpyruvate => phenylalanine (module M00024, partly present)]
1) Chorismate <=> Prephenate. Reaction R01715.
2) Prephenate => Phenylpyruvate. Prephenate <=> Phenylpyruvate + H2O + CO2 (R01373, EC 4.2.1.51). Catalysed by prephenate dehydratase: HPT29_005675.
3) Phenylpyruvate <=> L-Phenylalanine. L-Phenylalanine + 2-Oxoglutarate <=> Phenylpyruvate + L-Glutamate (R00694, EC 2.6.1.1, 2.6.1.57, 2.6.1.9). Catalysed by aspartate aminotransferase: HPT29_006830, HPT29_025150; histidinol-phosphate aminotransferase: hisC (HPT29_002810), HPT29_027320; aromatic-amino-acid transaminase: HPT29_022130.

[Tyrosine biosynthesis, chorismate => HPP => tyrosine (module M00025, partly present)]
1) Chorismate <=> Prephenate. Reaction R01715.
2) Prephenate <=> 3-(4-Hydroxyphenyl)pyruvate. Prephenate + NAD+ <=> 3-(4-Hydroxyphenyl)pyruvate + CO2 + NADH + H+ (R01728, EC 1.3.1.12). Catalysed by cyclohexadieny/prephenate dehydrogenase: HPT29_002815.
3) 3-(4-Hydroxyphenyl)pyruvate <=> L-Tyrosine. L-Tyrosine + 2-Oxoglutarate <=> 3-(4-Hydroxyphenyl)pyruvate + L-Glutamate (R00734, EC 2.6.1.1, 2.6.1.57, 2.6.1.9). Catalysed by aspartate aminotransferase: HPT29_006830, HPT29_025150; histidinol-phosphate aminotransferase: hisC, HPT29_027320; aromatic-amino-acid transaminase: HPT29_022130.

[Tyrosine biosynthesis, chorismate => arogenate => tyrosine (module M00040, partly present)]
1) Chorismate <=> Prephenate. Reaction R01715.
2) Prephenate => L-Arogenate. Oxaloacetate + L-Arogenate <=> L-Aspartate + Prephenate (R01731, EC 2.6.1.57). Catalysed by aromatic-amino-acid transaminase: HPT29_022130.
3) L-Arogenate => L-Tyrosine. L-Arogenate + NAD+ <=> L-Tyrosine + CO2 + NADH + H+ (R00732, EC 1.3.1.43). Catalysed by cyclohexadieny/prephenate dehydrogenase: HPT29_002815.

[Further reactions]
- L-Arogenate => L-Phenylalanine. L-Arogenate <=> L-Phenylalanine + H2O + CO2 (R00691, EC 4.2.1.51). Catalysed by prephenate dehydratase: HPT29_005675.
- 3-Dehydroshikimate => 3,4-Dihydroxybenzoate. 3-Dehydroshikimate <=> 3,4-Dihydroxybenzoate + H2O (R01627, EC 4.2.1.118). Catalysed by 3-dehydroshikimate dehydratase: HPT29_004300.
- Shikimate <=> 3-Dehydroshikimate. Shikimate + NAD+ <=> 3-Dehydroshikimate + NADH + H+ (R06847, EC 1.1.1.24). Catalysed by quinate/shikimate dehydrogenase (NAD+): HPT29_004335.
- Indoleglycerol phosphate <=> Indole. Indoleglycerol phosphate <=> Indole + D-Glyceraldehyde 3-phosphate (R02340, EC 4.2.1.20). Catalysed by tryptophan synthase alpha chain: trpA; tryptophan synthase beta chain: trpB.
- Indole => L-Tryptophan. L-Serine + Indole <=> L-Tryptophan + H2O (R00674, EC 4.2.1.20). Catalysed by tryptophan synthase alpha chain: trpA; tryptophan synthase beta chain: trpB.
- Quinate <=> 3-Dehydroquinate. Quinate + NAD+ <=> 3-Dehydroquinate + NADH + H+ (R01872, EC 1.1.1.24). Catalysed by quinate/shikimate dehydrogenase (NAD+): HPT29_004335.

[Modules complete in this genome]
- Shikimate pathway, phosphoenolpyruvate + erythrose-4P => chorismate (M00022)
- Tryptophan biosynthesis, chorismate => tryptophan (M00023)
